Pathway: Atrazine degradation - Pseudomonas rhizophila
KEGG pathway prhz00791
Organism: Pseudomonas rhizophila (Prokaryotes > Bacteria > other Gammaproteobacteria > Pseudomonas)
Genes are placed on KEGG's reference pathway by orthology. The organism may not use every step.
Class: Metabolism > Xenobiotics biodegradation and metabolism

Reactions
Urea => CO2. Urea + H2O <=> CO2 + 2 Ammonia (R00131, EC 3.5.1.5). Catalysed by urease subunit alpha: ureC (CRX69_02450); urease subunit beta: CRX69_02455; urease subunit gamma: ureA (CRX69_02470).
Urea => Urea-1-carboxylate. ATP + Urea + HCO3- <=> ADP + Orthophosphate + Urea-1-carboxylate (R00774, EC 6.3.4.6). Catalysed by urea/guanidine carboxylase: uca (CRX69_11755).
Urea-1-carboxylate => CO2. Urea-1-carboxylate + H2O <=> 2 CO2 + 2 Ammonia (R00005, EC 3.5.1.54). Catalysed by allophanate hydrolase: atzF (CRX69_11750).
Urea => HCO3-. Urea + 2 H2O <=> HCO3- + 2 Ammonia (R13420, EC 3.5.1.5). Catalysed by urease subunit alpha: ureC; urease subunit beta: CRX69_02455; urease subunit gamma: ureA.
ATP + Guanidine + HCO3- <=> ADP + Orthophosphate + Carboxyguanidine (R13626, EC 6.3.4.26). Catalysed by urea/guanidine carboxylase: uca.
